D-ribose degradation in Aureobasidium pullulans EXF-150

Class: Carbohydrate metabolism. Proteins placed by automatic annotation (unreviewed entries).

Sub-pathway: D-ribose 5-phosphate from beta-D-ribopyranose
Step 2 of 2: ribokinase (EC 2.7.1.15). Genes: M438DRAFT_353661 (A0A074XLX9), M438DRAFT_272019 (A0A074XTA7)
  D-ribose + ATP = D-ribose 5-phosphate + ADP + H(+) [RHEA:13697]
